Organism: Desulfurococcaceae archaeon MEX13E-LK6-19, genome GCA_029637525.1 (Crenarchaeota); 3 of 9 orthologous groups of one pathway present.

- PncB, Nicotinate phosphoribosyltransferase (COG1488; EC 6.3.4.21): J4526_09580 (WFO75295.1, 389 aa)
- NadE, NAD+ synthase (COG0171; EC 6.3.1.5): J4526_00875 (WFO75485.1, 277 aa)
- NadR, Nicotinamide mononucleotide adenylyltransferase (COG1056; EC 2.7.7.1): J4526_02310 (WFO75723.1, 171 aa), J4526_09760 (WFO75329.1, 187 aa)
Not found in this genome: NadB (COG0029), NadA (COG0379), NadC (COG0157), NadD (COG1057), PncC (COG1546), NadR3 (COG3172)

Pathway or system: NAD biosynthesis.
